EMBL GEMs Thaumasiovibrio occultus C4II189, a genome-scale metabolic model of Thaumasiovibrio occultus C4II189: subsystems with one or two reactions
The model file names no subsystems; reactions are grouped by the subsystem or pathway that their identifiers have in BiGG, VMH, KEGG or MetaCyc, so a group may be only a fragment of its pathway.

1 2 Propanediol Catabolism
1. R Propane 1 2 diol dehydratase (12PPDRDH)
   (R)-Propane-1,2-diol -> H2O + Propanal  (cytosol)

Aromatic Acid Breakdown
1. HPA permease (3HOXPACt2pp)
   H+ [periplasm] + 3 Hydroxyphenylacetic acid [periplasm] -> H+ [cytosol] + 3 Hydroxyphenylacetic acid [cytosol]
   Genes: WP_086937548.1
2. HPA monooxygenase (3HPAOX), EC 1.14.14.9
   H+ + NADH + O2 + 3 Hydroxyphenylacetic acid -> H2O + NAD+ + 3-4-Dihydroxyphenylacetate  (cytosol)

Benzoate degradation
1. 3-oxoadipyl-CoA thiolase (3OXCOAT), EC 2.3.1.174
   CoA + 3-Oxoadipyl-CoA -> Acetyl-CoA + Succinyl-CoA  (cytosol)
   Genes: WP_086940659.1

Urea cycle and metabolism of amino groups
1. 4-Aminobutyraldehyde:NAD+ oxidoreductase (4ABUTD), EC 1.2.1.3
   4-Aminobutanal + H2O + NADP+ -> 4-Aminobutanoate + 2 H+ + NADPH  (cytosol)
   Genes: WP_086938568.1 or WP_086939366.1

Fatty Acid Degradation
1. Acyl-CoA dehydrogenase (butanoyl-CoA) (ACOAD1), EC 1.3.99.2
   Crotonoyl-CoA + H+ + NADH -> Butanoyl-CoA + NAD+  (cytosol)
   Genes: WP_086938237.1
2. Acyl-CoA dehydrogenase (hexanoyl-CoA) (ACOAD2), EC 1.3.1.44
   H+ + Trans-Hex-2-enoyl-CoA + NADH -> Hexanoyl-CoA (n-C6:0CoA) + NAD+  (cytosol)
   Genes: WP_086938237.1 or WP_086941228.1

Thiamine metabolism
1. 4 amino 5 hydroxymethyl 2 methylpyrimidine synthetase (AHMMPS)
   5-amino-1-(5-phospho-D-ribosyl)imidazole + 2 H+ -> 4-Amino-5-hydroxymethyl-2-methylpyrimidine + Glycolaldehyde + Phosphate  (cytosol)

IMP Biosynthesis
1. Phosphoribosylaminoimidazole carboxylase (AIRCr), EC 4.1.1.21
   5-amino-1-(5-phospho-D-ribosyl)imidazole + CO2 <-> 5-amino-1-(5-phospho-D-ribosyl)imidazole-4-carboxylate + H+  (cytosol)
   Genes: WP_086937744.1 and WP_086937745.1

ATP-driven transport
1. L-arginine transport via ABC system (ARGabc), EC 3.6.3.21
   ATP [cytosol] + H2O [cytosol] + L-Arginine [extracellular space] -> ADP [cytosol] + L-Arginine [cytosol] + H+ [cytosol] + Phosphate [cytosol]
   Genes: WP_086937481.1 and WP_086937482.1 and WP_086937483.1 and WP_086937486.1

Urea cycle/amino group metabolism
1. Arginase (ARGN), EC 3.5.3.1
   L-Arginine + H2O -> Ornithine + Urea  (cytosol)
   Genes: WP_086938614.1

Alternate Carbon and Nitrogen source, Amines and Polyamines Metabolism
1. Betaine-aldehyde dehydrogenase (BETALDHy), EC 1.2.1.8
   Betaine aldehyde + H2O + NADP+ -> Glycine betaine + 2 H+ + NADPH  (cytosol)
2. CHOLINE-SULFATASE-RXN (CHOLSH), EC 3.1.6.6
   H2O + Choline sulfate -> Choline + H+ + Sulfate  (cytosol)
   Genes: WP_086938535.1

Aromatic Compound degradation
1. Benzyl alcohol dehydrogenase (BZALDH), EC 1.1.1.90
   NAD+ + Benzyl alcohol <-> H+ + NADH + Benzaldehyde  (cytosol)
2. Benzaldehyde dehydrogenase (BZDH), EC 1.2.1.29
   H2O + NAD+ + Benzaldehyde -> 2 H+ + NADH + Benzoate  (cytosol)

Cellulose Metabolism
1. Cellobiose phosphorylase (CEPA), EC 2.4.1.20
   Phosphate + Cellobiose <-> D-Glucose 1-phosphate + D-Glucose  (cytosol)
   Genes: WP_086939195.1

Other Amino Acid Metabolism
1. Choline dehydrogenase (CHOLD), EC 1.1.1.1
   Choline + NAD+ -> Betaine aldehyde + H+ + NADH  (cytosol)
   Genes: WP_086940212.1

Pyrimidine metabolism
1. DCMP deaminase (DCMPDA), EC 3.5.4.12
   DCMP + H+ + H2O <-> DUMP + Ammonium  (cytosol)
   Genes: WP_086938265.1
2. DCTP deaminase (DCTPD2), EC 3.5.4.13
   CTP + H+ + H2O -> Ammonium + UTP  (cytosol)

Folate biosynthesis
1. Dihydroneopterin aldolase (DHNPA_1)
   Dihydroneopterin -> Glycolaldehyde + 2 Amino 4 hydroxy 6 hydroxymethyl 7 8 dihydropteridine  (cytosol)
   Genes: WP_086939744.1

Riboflavin metabolism
1. GTP cyclohydrolase II (GTPCII)
   GTP + 3 H2O -> Formate + 2 H+ + Diphosphate + 2 5 Diamino 6 hydroxy 4 5 phosphoribosylamino pyrimidine  (cytosol)
   Genes: WP_086937640.1 or WP_086939020.1
2. Diaminohydroxyphosphoribosylaminopyrimidine deaminase (DHPPDA)
   H+ + H2O + 2 5 Diamino 6 hydroxy 4 5 phosphoribosylamino pyrimidine -> 5-Amino-6-(5'-phosphoribosylamino)uracil + Ammonium  (cytosol)

Tetrahydrobiopterin
1. 6,7-dihydropteridine reductase (DHPR), EC 1.5.1.34
   H+ + NADH + 6,7-Dihydrobiopterin -> NAD+ + Tetrahydrobiopterin  (cytosol)
   Genes: WP_086941056.1

Fatty acid activation
1. Fatty acid  CoA ligase  hexadecanoate (FACOAL160), EC 6.2.1.3
   ATP + CoA + Hexadecanoate (n-C16:0) -> AMP + Palmitoyl-CoA (n-C16:0CoA) + Diphosphate  (cytosol)
   Genes: WP_086939767.1

Phosphate and sulfur
1. FmnRD dependent monooxygenase  methanesulfonate (FDMO_1)
   Methanesulfonate + O2 + Flavin mononucleotide reduced -> Formaldehyde + FMN + H+ + H2O + Sulfite  (cytosol)
2. Sulfite reductase  NADPH2 (SULR_1), EC 1.8.1.2
   4 H+ + 3 NADPH + Sulfite -> 3 H2O + Hydrogen sulfide + 3 NADP+  (cytosol)
   Genes: WP_086937524.1

Iron uptake and metabolism
1. Flavodoxin reductase (NADPH) (FLDR2)
   2 Flavodoxin semi oxidized + NADPH -> 2 Flavodoxin reduced + H+ + NADP+  (cytosol)
   Genes: (WP_086937780.1 and WP_086940639.1) or (WP_086937780.1 and WP_086940807.1)

Membrane bioenergetics
1. FMN reductase  NADPH dependent (FMNRy)
   FMN + H+ + NADPH -> NADP+ + Flavin mononucleotide reduced  (cytosol)
   Genes: WP_086940567.1

Photosynthesis
1. Ferredoxin---NADP+ reductase (FNOR), EC 1.18.1.2
   H+ + NADP+ + 2 Reduced ferredoxin <-> NADPH + 2 Oxidized ferredoxin  (cytosol)

Glycine, serine and threonine metabolism
1. Glycine-cleavage complex (GCCa), EC 1.4.4.2
   Glycine + H+ + Lipoylprotein -> CO2 + S Aminomethyldihydrolipoylprotein  (cytosol)
   Genes: WP_086940129.1

One carbon pool by folate
1. Glycine cleavage complex (GCCb), EC 2.1.2.10
   5,6,7,8-Tetrahydrofolate + S Aminomethyldihydrolipoylprotein -> 5,10-Methylenetetrahydrofolate + Ammonium + Dihydrolipolprotein  (cytosol)

Putative Transporters
1. 4-aminobutyrate/glutamate antiport (GLUABUTt7)
   4-Aminobutanoate [cytosol] + L-Glutamate [extracellular space] <-> L-Glutamate [cytosol] + 4-Aminobutanoate [extracellular space]
2. 3-phenylpropionate transport via proton symport, reversible (PPPNt2r)
   H+ [extracellular space] + Phenylpropanoate [extracellular space] <-> H+ [cytosol] + Phenylpropanoate [cytosol]
   Genes: WP_086938093.1

Calvin cycle/Pentose phosphate pathway
1. Glyoxalase I; Ni-dependent (GLYOX_1), EC 4.4.1.5
   (R)-S-Lactoylglutathione <-> Reduced glutathione + Methylglyoxal  (cytosol)
   Genes: WP_086940582.1

Butanoate metabolism
1. HCO3 equilibration reaction (HCO3E), EC 4.2.1.1
   CO2 + H2O <-> H+ + Bicarbonate  (cytosol)
   Genes: WP_086938714.1 (can also be spontaneous)

Central Metabolism
1. Inositol 2-dehydrogenase (INS2D), EC 1.1.1.18
   Myo-Inositol + NAD+ -> H+ + NADH + 2-Inosose  (cytosol)
   Genes: WP_086939821.1

Fatty acid elongation
1. B-ketoacyl synthetase (palmitate, n-C16:0) (KAS8), EC 2.3.1.85
   Acetyl-CoA + 20 H+ + 7 Malonyl-CoA + 14 NADPH -> 7 CO2 + 8 CoA + 6 H2O + Hexadecanoate (n-C16:0) + 14 NADP+  (cytosol)
   Genes: WP_086937890.1 and WP_086939369.1

Fructose and mannose metabolism
1. Mannose 1 phosphate guanylyltransferase (MAN1PT), EC 2.7.7.13
   GTP + H+ + D-Mannose 1-phosphate -> GDP-D-mannose + Diphosphate  (cytosol)
   Genes: WP_086939819.1

Nucleotide Metabolism
1. 5-Methylcytosine aminohydrolase (MCSNAH), EC 3.5.4.1
   H+ + H2O + 5-Methylcytosine <-> Ammonium + Thymine  (cytosol)
   Genes: WP_086939028.1

Polyprenyl Metabolism
1. 2C-methyl-D-erythritol 2,4 cyclodiphosphate dehydratase (MECDPDH)
   2-C-methyl-D-erythritol 2,4-cyclodiphosphate + H+ -> 1-hydroxy-2-methyl-2-(E)-butenyl 4-diphosphate + H2O  (cytosol)
   Genes: WP_086941239.1

Inositol phosphate metabolism
1. Myo Inositol 1 phosphate synthase (MI1PS), EC 5.5.1.4
   D-Glucose 6-phosphate -> 1D-myo-Inositol 1-phosphate  (cytosol)

Other
1. Ammomnium proton dissociation (NH3c)
   H+ + Ammonia <-> Ammonium  (cytosol)
   Genes: none (spontaneous)

Biomass and maintenance functions
1. Nucleoside-triphosphatase (ATP) (NTP1), EC 3.6.4.9
   ATP + H2O -> ADP + H+ + Phosphate  (cytosol)
   Genes: WP_086938066.1 or WP_086940470.1 or WP_086940481.1 or WP_086940864.1
2. ATP maintenance requirement (ATPM), EC 3.6.1.15, 3.6.1.3, 3.6.1.5
   ATP + H2O -> ADP + H+ + Phosphate  (cytosol)
   Genes: none (spontaneous)

Nitrite metabolism
1. NTRARz
   Nitrate + Reduced thioredoxin -> H2O + Nitrite + Oxidized thioredoxin  (cytosol)
   Genes: WP_086937649.1

Gluconeogenesis
1. Pyruvate dehydrogenase (lipoamide) (PDHa), EC 1.2.4.1
   H+ + Pyruvate + Lipoamide -> CO2 + S-Acetyldihydrolipoamide  (cytosol)
2. Pyruvate dehydrogenase (dihydrolipoamide) reversible (PDHbr), EC 2.3.1.12
   CoA + S-Acetyldihydrolipoamide <-> Acetyl-CoA + Dihydrolipoamide  (cytosol)

TCA cycle
1. Pyruvate dehydrogenase (dihydrolipoamide dehydrogenase) reversible (PDHcr), EC 1.8.1.4
   NAD+ + Dihydrolipoamide -> H+ + NADH + Lipoamide  (cytosol)
   Genes: WP_086940380.1

Homogentisate Pathway
1. L-Phenylalanine,tetrahydrobiopterin:oxygen oxidoreductase (4-hydroxylating) Phenylalanine, tyrosine and tryptophan biosynthesis EC:1.14.16.1 (PHETHPTOX)
   O2 + L-Phenylalanine + Tetrahydrobiopterin -> H2O + L-Tyrosine + 6,7-Dihydrobiopterin  (cytosol)
   Genes: WP_086937335.1

Respiration
1. Polyphosphate kinase (PPK2r)
   ATP + Diphosphate -> ADP + Inorganic triphosphate  (cytosol)
   Genes: WP_086937656.1 or WP_086937672.1
2. Polyphosphate kinase (PPKr)
   ATP + Phosphate -> ADP + Diphosphate  (cytosol)
   Genes: WP_086937656.1 or WP_086937672.1

Redox Metabolism
1. Peroxidase (multiple substrates) (PRDX), EC 1.11.1.7
   Hydrogen peroxide + Methanol -> Formaldehyde + 2 H2O  (cytosol)
   Genes: WP_086938205.1

Vitamin B6 metabolism
1. Pyridoxine oxidase (PYDXNO), EC 1.4.3.5
   O2 + Pyridoxine -> Hydrogen peroxide + Pyridoxal  (cytosol)
   Genes: WP_086940079.1

Alternate Carbon source
1. Raffinose hydrolase (RAFHpp), EC 3.2.1.26
   H2O + Raffinose -> D-Fructose + Melibiose  (periplasm)

SUCC transport
1. Succinate transport via ABC system (SUCCabc)
   ATP [cytosol] + H2O [cytosol] + Succinate [extracellular space] -> ADP [cytosol] + H+ [cytosol] + Phosphate [cytosol] + Succinate [cytosol]
   Genes: WP_086939523.1

FUM transport
1. Succinate:fumarate antiporter (SUCFUMt)
   Succinate [cytosol] + Fumarate [extracellular space] <-> Fumarate [cytosol] + Succinate [extracellular space]
   Genes: WP_086938106.1 or WP_086940515.1

Lipopolysaccharide biosynthesis
1. DTDP-4-dehydrorhamnose reductase (TDPDRRr), EC 1.1.1.133
   DTDP-L-rhamnose + NADP+ <-> DTDP-4-dehydro-6-deoxy-L-mannose + H+ + NADPH  (cytosol)

Cofactor and Prosthetic Group Metabolism
1. Hydrogen peroxide reductase (thioredoxin) (THIORDXi), EC 1.11.1.16
   Hydrogen peroxide + Reduced thioredoxin -> 2 H2O + Oxidized thioredoxin  (cytosol)
   Genes: (WP_086939255.1 and WP_086941214.1) or (WP_086940913.1 and WP_086941214.1)

Nucleotide interconversion
1. TMDSf, EC 2.1.1.45
   DUMP + Reduced FMN + 5,10-Methylenetetrahydrofolate -> DTMP + FMN + 5,6,7,8-Tetrahydrofolate  (cytosol)

Aminosugar metabolism
1. UDP-N-acetyl-D-glucosamine 2-epimerase (Hydrolysis) (UAG2EMA), EC 5.1.3.7
   H2O + UDP-N-acetyl-D-glucosamine -> N-Acetyl-D-mannosamine + H+ + UDP  (cytosol)
   Genes: WP_086938990.1

Aromatic Compounds Degradation, Toluene Pathway
1. Toluene monooxygenase  pWW0 (XMO), EC 1.14.13, 1.14.13.
   H+ + NADH + O2 + Toluene -> H2O + NAD+ + Benzyl alcohol  (cytosol)